MapMan bin: Protein modification > glycosylation
Species: Panicum hallii
Database: MapMan bin assignment (PLAZA 5.0)
Identifier: 18.1
Parent bin: Protein modification
Child terms with annotated genes: Protein modification > glycosylation > N-linked glycosylation (56); Protein modification > glycosylation > O-linked glycosylation (20); Protein modification > glycosylation > C-linked glycosylation (3)

Protein modification > glycosylation > N-linked glycosylation (56):
Pahal.4G273100 Pahal.9G567500 Pahal.1G235700 Pahal.9G552500 Pahal.3G096000 Pahal.2G093900 Pahal.2G375000 Pahal.6G257200 Pahal.3G052500 Pahal.9G441700 Pahal.3G478200 Pahal.9G027600 Pahal.2G477400 Pahal.7G336600 Pahal.2G423000 Pahal.7G262200 Pahal.7G270800 Pahal.5G411400 Pahal.9G030100 Pahal.3G278400 Pahal.1G033701 Pahal.2G468000 Pahal.5G039900 Pahal.4G265100 Pahal.1G352800
Pahal.6G080600 Pahal.5G083800 Pahal.7G210000 Pahal.5G490300 Pahal.7G239700 Pahal.9G182800 Pahal.1G433300 Pahal.2G449950 Pahal.1G293700 Pahal.9G479200 Pahal.1G033200 Pahal.9G213800 Pahal.5G061300 Pahal.9G620600 Pahal.9G235600 Pahal.1G355600 Pahal.9G551300 Pahal.9G068600 Pahal.9G037200 Pahal.5G047700 Pahal.7G092400 Pahal.1G279900 Pahal.5G162100 Pahal.8G042700 Pahal.3G052600
Pahal.1G179700 Pahal.5G516900 Pahal.6G234900 Pahal.7G283100 Pahal.3G044600 Pahal.3G210000

Protein modification > glycosylation > O-linked glycosylation (20):
- Pahal.1G049900
- Pahal.1G189600
- Pahal.2G064500
- Pahal.2G064800
- Pahal.2G431100
- Pahal.3G156400
- Pahal.3G299200
- Pahal.3G497500
- Pahal.4G305500
- Pahal.4G308000
- Pahal.5G045100
- Pahal.5G415200
- Pahal.6G024600
- Pahal.6G180400
- Pahal.6G303300
- Pahal.9G045300
- Pahal.9G045500
- Pahal.9G129600
- Pahal.9G175500
- Pahal.9G417000

Protein modification > glycosylation > C-linked glycosylation (3):
Pahal.4G217800, Pahal.4G217700, Pahal.4G217600
